Galactose metabolism in Hippolais icterina

Class: Carbohydrate metabolism. Proteins placed by automatic annotation (unreviewed entries).

Member: aldose 1-epimerase (EC 5.1.3.3). Genes: Galm (HIPICT_R13852, A0A7L2LIY0)
  alpha-D-glucose = beta-D-glucose [RHEA:10264]
  alpha-D-galactose = beta-D-galactose [RHEA:28675]
Member: UDP-glucose--hexose-1-phosphate uridylyltransferase (EC 2.7.7.12). Genes: Galt (HIPICT_R13605, A0A7L2LIN4)
  alpha-D-galactose 1-phosphate + UDP-alpha-D-glucose = alpha-D-glucose 1-phosphate + UDP-alpha-D-galactose [RHEA:13989]
Member: UDP-glucose 4-epimerase (EC 5.1.3.2); UDP-N-acetylglucosamine 4-epimerase (EC 5.1.3.7). Genes: Gale (HIPICT_R00690, A0A7L2MBA6)
  UDP-alpha-D-glucose = UDP-alpha-D-galactose [RHEA:22168]
  UDP-N-acetyl-alpha-D-glucosamine = UDP-N-acetyl-alpha-D-galactosamine [RHEA:20517]
